Glycerol fermentation in Erysiphe pulchra

Class: Polyol metabolism. Proteins placed by automatic annotation (unreviewed entries).

Sub-pathway: glycerone phosphate from glycerol (oxidative route)
Step 2 of 2: glycerone kinase (EC 2.7.1.29); triokinase (EC 2.7.1.28). Genes: EPUL_001247 (A0A2S4PUB2)
  dihydroxyacetone + ATP = dihydroxyacetone phosphate + ADP + H(+) [RHEA:15773]
  D-glyceraldehyde + ATP = D-glyceraldehyde 3-phosphate + ADP + H(+) [RHEA:13941]
